Organism: Vaccinium macrocarpon
Source: MapMan bin assignment (PLAZA 5.0)

Genes assigned to this bin (2):
- vmacro18240
- vmacro01182

MapMan bin: Nucleotide metabolism > deoxynucleotides > catabolism > deoxyguanidine triphosphatase (VEN4)
Identifier: 6.3.3.3
Parent bin: Nucleotide metabolism > deoxynucleotides > catabolism
